L-methionine biosynthesis via salvage pathway in Coturnix japonica

Class: Amino-acid biosynthesis. Proteins placed by automatic annotation (unreviewed entries).

Sub-pathway: S-methyl-5-thio-alpha-D-ribose 1-phosphate from S-methyl-5'-thioadenosine (phosphorylase route)
Step 1 of 1: S-methyl-5'-thioadenosine phosphorylase (EC 2.4.2.28). Genes: MTAP (A0A8C2Y7U8)
  S-methyl-5'-thioadenosine + phosphate = 5-(methylsulfanyl)-alpha-D-ribose 1-phosphate + adenine [RHEA:11852]

Sub-pathway: L-methionine from S-methyl-5-thio-alpha-D-ribose 1-phosphate
Step 2 of 6: methylthioribulose 1-phosphate dehydratase (EC 4.2.1.109). Genes: APIP (A0A8C2TX41)
  5-(methylsulfanyl)-D-ribulose 1-phosphate = 5-methylsulfanyl-2,3-dioxopentyl phosphate + H2O [RHEA:15549]
Step 5 of 6: acireductone dioxygenase (Fe(2+)-requiring) (EC 1.13.11.54); acireductone dioxygenase (Ni(2+)-requiring) (EC 1.13.11.53). Genes: ADI1 (A0A8C2TA63)
  1,2-dihydroxy-5-(methylsulfanyl)pent-1-en-3-one + O2 = 4-methylsulfanyl-2-oxobutanoate + formate + 2 H(+) [RHEA:24504]
  1,2-dihydroxy-5-(methylsulfanyl)pent-1-en-3-one + O2 = 3-(methylsulfanyl)propanoate + CO + formate + 2 H(+) [RHEA:14161]
